L-threonine degradation via oxydo-reductase pathway in Burkholderia vietnamiensis G4

Class: Amino-acid degradation. Proteins placed by automatic annotation (unreviewed entries).

Sub-pathway: glycine from L-threonine
Step 2 of 2: glycine C-acetyltransferase (EC 2.3.1.29). Genes: kbl (Bcep1808_3788, A4JKG8)
  glycine + acetyl-CoA = (2S)-2-amino-3-oxobutanoate + CoA [RHEA:20736]
